Coenzyme A biosynthesis in Allochromatium warmingii

Class: Cofactor biosynthesis. Proteins placed by automatic annotation (unreviewed entries).

Sub-pathway: CoA from (R)-pantothenate
Step 1 of 5: pantothenate kinase (EC 2.7.1.33). Genes: coaX (SAMN05421644_10262, A0A1H3B9Q0)
  (R)-pantothenate + ATP = (R)-4'-phosphopantothenate + ADP + H(+) [RHEA:16373]
Step 3 of 5: phosphopantothenoylcysteine decarboxylase (EC 4.1.1.36); phosphopantothenate--cysteine ligase (CTP) (EC 6.3.2.5). Genes: coaBC (SAMN05421644_11610, A0A1H3F511)
  N-[(R)-4-phosphopantothenoyl]-L-cysteine + H(+) = (R)-4'-phosphopantetheine + CO2 [RHEA:16793]
  (R)-4'-phosphopantothenate + L-cysteine + CTP = N-[(R)-4-phosphopantothenoyl]-L-cysteine + CMP + diphosphate + H(+) [RHEA:19397]
Step 4 of 5: pantetheine-phosphate adenylyltransferase (EC 2.7.7.3). Genes: coaD (SAMN05421644_11544, A0A1H3EZE2)
  (R)-4'-phosphopantetheine + ATP + H(+) = 3'-dephospho-CoA + diphosphate [RHEA:19801]
Step 5 of 5: dephospho-CoA kinase (EC 2.7.1.24). Genes: coaE (SAMN05421644_10719, A0A1H3CWF5)
  3'-dephospho-CoA + ATP = ADP + CoA + H(+) [RHEA:18245]
